Alpha-ribazole biosynthesis in Corynebacterium callunae DSM 20147

Class: Nucleoside biosynthesis. Proteins placed by automatic annotation (unreviewed entries).

Sub-pathway: alpha-ribazole from 5,6-dimethylbenzimidazole
Step 1 of 2: nicotinate-nucleotide--dimethylbenzimidazole phosphoribosyltransferase (EC 2.4.2.21). Genes: cobT (H924_09275, M1UZP9)
  5,6-dimethylbenzimidazole + nicotinate beta-D-ribonucleotide = alpha-ribazole 5'-phosphate + nicotinate + H(+) [RHEA:11196]
